One subsystem of EMBL GEMs Stenotrophomonas nitritireducens 2001, a genome-scale metabolic model of Stenotrophomonas nitritireducens 2001: 39 reactions and 25 genes.
The model file names no subsystems; reactions are grouped by the subsystem or pathway that their identifiers have in BiGG, VMH, KEGG or MetaCyc, so a group may be only a fragment of its pathway.

reaction | equation | compartment | EC | gene rule | PMID
Arsenate reductase | Arsenate + 2 Reduced glutathione -> Arsenite + Oxidized glutathione + H2O | cytosol | 1.20.4.1 | - | -
Calcium / sodium antiporter (1:1) | Calcium [cytosol] + Sodium [periplasm] <-> Sodium [cytosol] + Calcium [periplasm] | several | - | WP_062170179.1 | -
Chloride transport out via proton antiport (2:1) (periplasm) | H+ [cytosol] + 2 Chloride [periplasm] -> 2 Chloride [cytosol] + H+ [periplasm] | several | - | - | -
Iron (+2) transport in via permease (no H+) | Fe2+ [periplasm] -> Fe2+ [cytosol] | several | - | WP_062167974.1 | -
Fe-enterobactin transport via ABC system (periplasm) | ATP [cytosol] + H2O [cytosol] + Fe-enterobactin [periplasm] -> ADP [cytosol] + Fe-enterobactin [cytosol] + H+ [cytosol] + Phosphate [cytosol] | several | 3.6.3.34 | - | -
Fe-enterobactin reduction (Fe(III)-unloading) | 2 Fe-enterobactin + Reduced FMN -> 2 Enterochelin + 2 Fe2+ + FMN + 2 H+ | cytosol | - | - | -
Enterochelin Esterase | Enterochelin + 3 H2O -> 3 2,3-dihydroxybenzoylserine + 3 H+ | cytosol | 3.1.1 | - | -
Enterochelin transport (secretion periplasm) | Enterochelin [periplasm] + H+ [periplasm] -> H+ [cytosol] + Enterochelin [extracellular space] | several | - | WP_062166421.1 or WP_062166843.1 | -
Magnesium (+2) transport in via diffusion | Magnesium [periplasm] -> Magnesium [cytosol] | several | - | WP_065868118.1 | -
Magnesium (Mg+2) ABC transporter (ubtake, periplasm) | ATP [cytosol] + H2O [cytosol] + Magnesium [periplasm] -> ADP [cytosol] + H+ [cytosol] + Magnesium [cytosol] + Phosphate [cytosol] | several | 3.6.3.2 | WP_062167720.1 or WP_062171174.1 | -
Molybdate transport via ABC system (periplasm) | ATP [cytosol] + H2O [cytosol] + Molybdate [periplasm] -> ADP [cytosol] + H+ [cytosol] + Molybdate [cytosol] + Phosphate [cytosol] | several | 3.6.3.29 | WP_062168977.1 and WP_062168978.1 and WP_062168979.1 and WP_082746595.1 | -
Sodium transport out via proton antiport (cytoplasm to periplasm) | Sodium [cytosol] + H+ [periplasm] -> H+ [cytosol] + Sodium [periplasm] | several | - | WP_062166442.1 | -
Ammonia reversible transport (periplasm) | Ammonium [periplasm] <-> Ammonium [cytosol] | several | - | WP_062171032.1 (can also be spontaneous) | -
Nitrate transport in via nitrite antiport (periplasm) | Nitrite [cytosol] + Nitrate [periplasm] -> Nitrate [cytosol] + Nitrite [periplasm] | several | - | - | -
Phosphate reversible transport via symport (periplasm) | H+ [periplasm] + Phosphate [periplasm] <-> H+ [cytosol] + Phosphate [cytosol] | several | - | WP_062168072.1 | -
Phosphate transport via ABC system (uptake, periplasm) | ATP [cytosol] + H2O [cytosol] + Phosphate [periplasm] -> ADP [cytosol] + H+ [cytosol] + 2 Phosphate [cytosol] | several | 3.6.3.27 | WP_057628446.1 and WP_062166421.1 and WP_062166423.1 and WP_062166424.1 | -
Salmochelin S4 Fe III transport via ABC system periplasm | ATP [cytosol] + H2O [cytosol] + Salmochelin-S4-Fe-III [periplasm] -> ADP [cytosol] + H+ [cytosol] + Phosphate [cytosol] + Salmochelin-S4-Fe-III [cytosol] | several | - | - | -
Salmochelin S4 Fe III reduction Fe III unloading | FADH2 + 2 Salmochelin-S4-Fe-III -> FAD + 2 Fe2+ + 2 H+ + 2 Salmochelin-S4 | cytosol | - | - | -
Salmochelin S4 transport secretion periplasm | H+ [periplasm] + Salmochelin-S4 [periplasm] -> H+ [cytosol] + Salmochelin-S4 [extracellular space] | several | - | - | -
Sulfate transport via ABC system (periplasm) | ATP [cytosol] + H2O [cytosol] + Sulfate [periplasm] -> ADP [cytosol] + H+ [cytosol] + Phosphate [cytosol] + Sulfate [cytosol] | several | 3.6.3.25 | WP_062168977.1 and WP_062168978.1 and WP_062168979.1 and WP_082746595.1 | -
Thiosulfate transport via ABC system (periplasm) | ATP [cytosol] + H2O [cytosol] + Thiosulfate [periplasm] -> ADP [cytosol] + H+ [cytosol] + Phosphate [cytosol] + Thiosulfate [cytosol] | several | 3.6.3.25 | WP_062168977.1 and WP_062168978.1 and WP_062168979.1 and WP_082746595.1 | -
Cadmium (Cd+2) ABC transporter (periplasm) | ATP [cytosol] + Cadmium [cytosol] + H2O [cytosol] -> ADP [cytosol] + H+ [cytosol] + Phosphate [cytosol] + Cadmium [periplasm] | several | 3.6.3.46 | WP_027080080.1 | -
Cadmium (+2) transport in via permease (no H+) | Cadmium [periplasm] -> Cadmium [cytosol] | several | - | WP_062167974.1 | -
Cadmium (Cd+2) transport out via proton antiport (periplasm) | Cadmium [cytosol] + H+ [periplasm] -> H+ [cytosol] + Cadmium [periplasm] | several | - | WP_014159605.1 or WP_062168444.1 | -
Cobalt (Co+2) ABC transporter (periplasm) | ATP [cytosol] + Co2+ [cytosol] + H2O [cytosol] -> ADP [cytosol] + H+ [cytosol] + Phosphate [cytosol] + Co2+ [periplasm] | several | - | WP_027080080.1 | -
Cobalt transport in via permease (no H+) | Co2+ [periplasm] -> Co2+ [cytosol] | several | - | WP_062167974.1 or WP_065868118.1 | -
Cobalt (Co+2) transport out via proton antiport (periplasm) | Co2+ [cytosol] + H+ [periplasm] -> H+ [cytosol] + Co2+ [periplasm] | several | - | WP_014159605.1 or WP_062168444.1 | -
Copper (Cu+2) ABC transporter (periplasm) | ATP [cytosol] + Cu2+ [cytosol] + H2O [cytosol] -> ADP [cytosol] + H+ [cytosol] + Phosphate [cytosol] + Cu2+ [periplasm] | several | 3.6.3.4 | WP_027080080.1 | -
Copper transport in via permease (no H+) | Cu2+ [periplasm] -> Cu2+ [cytosol] | several | - | WP_062167974.1 | -
Potassium transport in via proton symport (periplasm) | H+ [periplasm] + Potassium [periplasm] -> H+ [cytosol] + Potassium [cytosol] | several | - | WP_057629127.1 or WP_062166680.1 | -
Potassium transport out via proton antiport (periplasm) | Potassium [cytosol] + H+ [periplasm] -> H+ [cytosol] + Potassium [periplasm] | several | - | WP_062166696.1 or WP_062167915.1 or WP_062172036.1 | -
Manganese (Mn+2) transport out via proton antiport (periplasm) | Mn2+ [cytosol] + H+ [periplasm] -> H+ [cytosol] + Mn2+ [periplasm] | several | - | WP_014159605.1 or WP_062168444.1 | -
Manganese transport in via permease (no H+) | Mn2+ [periplasm] -> Mn2+ [cytosol] | several | - | WP_062167974.1 | -
Nickle (Ni+2) ABC transporter (periplasm) | ATP [cytosol] + H2O [cytosol] + Nickel [cytosol] -> ADP [cytosol] + H+ [cytosol] + Phosphate [cytosol] + Nickel [periplasm] | several | 3.6.3.24 | WP_027080080.1 | -
Nickel (+2) transport in via permease (no H+) | Nickel [periplasm] -> Nickel [cytosol] | several | - | WP_065868118.1 | -
Nickle (Ni+2) transport out via proton antiport (periplasm) | Nickel [cytosol] + H+ [periplasm] -> H+ [cytosol] + Nickel [periplasm] | several | - | WP_014159605.1 or WP_062168444.1 | -
Zinc (Zn+2) ABC transporter, efflux (periplasm) | ATP [cytosol] + H2O [cytosol] + Zinc [cytosol] -> ADP [cytosol] + H+ [cytosol] + Phosphate [cytosol] + Zinc [periplasm] | several | 3.6.3.5 | WP_027080080.1 | -
Zinc transport in via permease (no H+) | Zinc [periplasm] -> Zinc [cytosol] | several | - | WP_062167974.1 | -
Zinc (Zn+2) transport out via proton antiport (periplasm) | Zinc [cytosol] + H+ [periplasm] -> H+ [cytosol] + Zinc [periplasm] | several | - | WP_014159605.1 or WP_062168444.1 | -

Genes: WP_062170179.1, WP_027080080.1, WP_014159605.1, WP_062168444.1, WP_062167974.1, WP_065868118.1, WP_062166421.1, WP_062166843.1, WP_057629127.1, WP_062166680.1, WP_062166696.1, WP_062167915.1, WP_062172036.1, WP_062167720.1, WP_062171174.1, WP_062168977.1, WP_062168978.1, WP_062168979.1, WP_082746595.1, WP_062166442.1, WP_062171032.1, WP_062168072.1, WP_057628446.1, WP_062166423.1, WP_062166424.1

Subsystem: Inorganic Ion Transport and Metabolism